FAD biosynthesis in Syntrophomonas zehnderi OL-4

Class: Cofactor biosynthesis. Proteins placed by automatic annotation (unreviewed entries).

Sub-pathway: FAD from FMN
Step 1 of 1: FAD synthase (EC 2.7.7.2); riboflavin kinase (EC 2.7.1.26). Genes: 1625 (A0A0E4C8U1)
  FMN + ATP + H(+) = FAD + diphosphate [RHEA:17237]
  riboflavin + ATP = FMN + ADP + H(+) [RHEA:14357]
